# Phytohormone action > signalling peptides > NCRP (non-cysteine-rich-peptide) category > phytosulfokine activity

Organism: Capsicum annuum
Source: MapMan bin assignment (PLAZA 5.0)

Phytohormone action > signalling peptides > NCRP (non-cysteine-rich-peptide) category > phytosulfokine activity > pythosulfokine precursor polypeptide (PSK) (7):
- CAN.G1239.6
- CAN.G1343.2
- CAN.G1343.3
- CAN.G606.70
- CAN.G644.31
- CAN.G775.2
- CAN.G919.7

Phytohormone action > signalling peptides > NCRP (non-cysteine-rich-peptide) category > phytosulfokine activity > pythosulfokine peptide receptor (PSKR) (2):
- CAN.G162.45
- CAN.G282.77

Identifier: 11.10.1.2
Parent bin: Phytohormone action > signalling peptides > NCRP (non-cysteine-rich-peptide) category
Child terms with annotated genes: Phytohormone action > signalling peptides > NCRP (non-cysteine-rich-peptide) category > phytosulfokine activity > pythosulfokine precursor polypeptide (PSK) (7); Phytohormone action > signalling peptides > NCRP (non-cysteine-rich-peptide) category > phytosulfokine activity > pythosulfokine peptide receptor (PSKR) (2)
